Biotin biosynthesis in Streptomyces lydicamycinicus

Class: Cofactor biosynthesis. Proteins placed by automatic annotation (unreviewed entries).

Sub-pathway: 7,8-diaminononanoate from 8-amino-7-oxononanoate (SAM route)
Step 1 of 1: adenosylmethionine--8-amino-7-oxononanoate transaminase (EC 2.6.1.62). Genes: bioA (TPA0598_07_03610, A0A0P4RC02)
  (8S)-8-amino-7-oxononanoate + S-adenosyl-L-methionine = S-adenosyl-4-methylsulfanyl-2-oxobutanoate + (7R,8S)-7,8-diammoniononanoate [RHEA:16861]

Sub-pathway: biotin from 7,8-diaminononanoate
Step 1 of 2: dethiobiotin synthase (EC 6.3.3.3). Genes: bioD (TPA0598_07_03600, A0A0P4RD51)
  (7R,8S)-7,8-diammoniononanoate + CO2 + ATP = (4R,5S)-dethiobiotin + ADP + phosphate + 3 H(+) [RHEA:15805]
Step 2 of 2: biotin synthase (EC 2.8.1.6). Genes: bioB (TPA0598_07_03620, A0A0P4RC48)
  (4R,5S)-dethiobiotin + (sulfur carrier)-SH + 2 reduced [2Fe-2S]-[ferredoxin] + 2 S-adenosyl-L-methionine = (sulfur carrier)-H + biotin + 2 5'-deoxyadenosine + 2 L-methionine + 2 oxidized [2Fe-2S]-[ferredoxin] [RHEA:22060]
